AT4G08485
Organism: Arabidopsis thaliana

Receptors in cell-cell communication lists:
- AT5G10530: listed by PlantPhoneDB; from STRING